Dopamine biosynthesis in Pongo abelii

Class: Catecholamine biosynthesis. Proteins placed by automatic annotation (unreviewed entries).

Sub-pathway: dopamine from L-tyrosine
Step 1 of 2: tyrosine 3-monooxygenase (EC 1.14.16.2). Genes: TH (H2NCG1)
  (6R)-L-erythro-5,6,7,8-tetrahydrobiopterin + L-tyrosine + O2 = (4aS,6R)-4a-hydroxy-L-erythro-5,6,7,8-tetrahydrobiopterin + L-dopa [RHEA:18201]
